AGORA2 Megasphaera paucivorans DSM 16981: Pentose phosphate pathway
Organism: Megasphaera paucivorans DSM 16981
16 reactions and 22 genes.
Reactions are grouped by the subsystem they have in other AGORA2 strains.

- 2-Dehydro-3-deoxy-D-gluconate 6-phosphate ⇌ Glyceraldehyde 3-phosphate + Pyruvate in the cytoplasm. 2-dehydro-3-deoxy-D-gluconate-6-phosphate (EC 4.1.2.14), encoded by BLR11_RS09895 and BLR11_RS09895. MetaNetX MNXR55318.
- 2-deoxy-D-ribose 5-phosphate(2-) ⇌ Acetaldehyde + Glyceraldehyde 3-phosphate in the cytoplasm. 2-Deoxy-D-ribose-5-phosphate acetaldehyde-lyase (EC 4.1.2.4), encoded by BLR11_RS06195. MetaNetX MNXR50871.
- Glyceraldehyde 3-phosphate + Sedoheptulose 7-phosphate ⇌ D-Erythrose 4-phosphate + D-Fructose 6-phosphate in the cytoplasm. Transaldolase (EC 2.2.1.2), encoded by BLR11_RS04340. KEGG R01827; MetaNetX MNXR104715.
- Sedoheptulose 1,7-bisphosphate ⇌ Dihydroxyacetone phosphate + D-Erythrose 4-phosphate in the cytoplasm. Sedoheptulose 1,7-bisphosphate D-glyceraldehyde-3-phosphate-lyase (EC 4.1.2.13), encoded by BLR11_RS07010 or BLR11_RS01740 or BLR11_RS03930. MetaNetX MNXR2186.
- D-Erythrose 4-phosphate + D-xylulose 5-phosphate(2-) ⇌ D-Fructose 6-phosphate + Glyceraldehyde 3-phosphate in the cytoplasm. Transketolase (EC 2.2.1.1), encoded by BLR11_RS09610 or BLR11_RS01720 or BLR11_RS10105 or BLR11_RS09615 or BLR11_RS10100 or BLR11_RS01715. KEGG R01830; MetaNetX MNXR104869.
- alpha-D-Ribose 5-phosphate + D-xylulose 5-phosphate(2-) ⇌ Glyceraldehyde 3-phosphate + Sedoheptulose 7-phosphate in the cytoplasm. Transketolase (EC 2.2.1.1), encoded by BLR11_RS10105 or BLR11_RS01720 or BLR11_RS09610 or BLR11_RS10100 or BLR11_RS09615 or BLR11_RS01715. MetaNetX MNXR104868.
- ATP + Sedoheptulose 7-phosphate → ADP + proton + Sedoheptulose 1,7-bisphosphate in the cytoplasm. ATPSedoheptulose 7-phosphate 1-phosphotransferase (EC 2.7.1.11), encoded by BLR11_RS01745 or BLR11_RS05695. MetaNetX MNXR4174.
- ATP + D-gluconate → 6-Phospho-D-gluconate + ADP + proton in the cytoplasm. gluconokinase (EC 2.7.1.12), encoded by BLR11_RS01600. Rhea 19436; KEGG R01737; MetaNetX MNXR100390.
- 6-Phospho-D-gluconate + Nicotinamide adenine dinucleotide phosphate → Carbon dioxide + Nicotinamide adenine dinucleotide phosphate - reduced + D-ribulose 5-phosphate(2-) in the cytoplasm. Phosphogluconate Dehydrogenase (EC 1.1.1.351, 1.1.1.44), encoded by BLR11_RS01585. Rhea 10119; KEGG R01528; MetaNetX MNXR100389.
- D-ribulose 5-phosphate(2-) ⇌ D-xylulose 5-phosphate(2-) in the cytoplasm. Ribulose 5-Phosphate 3-Epimerase (EC 5.1.3.1), encoded by BLR11_RS06775. KEGG R01529; MetaNetX MNXR104083.
- alpha-D-Ribose 5-phosphate ⇌ D-ribulose 5-phosphate(2-) in the cytoplasm. Ribose-5-Phosphate Isomerase (EC 5.3.1.6), encoded by BLR11_RS04250. MetaNetX MNXR104084.
- 6-Phospho-D-gluconate + Nicotinamide adenine dinucleotide → Carbon dioxide + Nicotinamide adenine dinucleotide - reduced + D-ribulose 5-phosphate(2-) in the cytoplasm. phosphogluconate dehydrogenase, NAD-dependent, encoded by BLR11_RS01585. MetaNetX MNXR22552.
- alpha-D-Ribose 1-phosphate ⇌ alpha-D-Ribose 5-phosphate in the cytoplasm. Phosphopentomutase (EC 5.4.2.-, 5.4.2.2, 5.4.2.7), encoded by BLR11_RS05615. MetaNetX MNXR103115.
- ATP + alpha-D-Ribose 5-phosphate ⇌ AMP + proton + 5-Phospho-alpha-D-ribose 1-diphosphate in the cytoplasm. Phosphoribosylpyrophosphate Synthetase (EC 2.7.6.1), encoded by BLR11_RS02025. MetaNetX MNXR103215.
- ATP + D-xylulose → ADP + proton + D-xylulose 5-phosphate(2-) in the cytoplasm. Xylulokinase (EC 2.7.1.17), encoded by BLR11_RS10015 or BLR11_RS01610. KEGG R01639; MetaNetX MNXR105255.
- 2-Deoxy-D-ribose 1-phosphate ⇌ 2-deoxy-D-ribose 5-phosphate(2-) in the cytoplasm. 2-Deoxy-D-Ribose 1-Phosphate 1, 5-Phosphomutase Ec:5.4.2.7, encoded by BLR11_RS05615. MetaNetX MNXR4396.